Heme A biosynthesis in Salipiger pallidus

Class: Porphyrin-containing compound metabolism. Proteins placed by automatic annotation (unreviewed entries).

Sub-pathway: heme A from heme O
Step 1 of 1: heme a synthase (EC 1.17.99.9). Genes: ctaA (GCM10011415_01620, A0A8J2ZG65)
  Fe(II)-heme o + 2 A + H2O = Fe(II)-heme a + 2 AH2 [RHEA:63388]
